Organism: Candidatus Reidiella endopervernicosa. Proteins placed by automatic annotation (unreviewed entries).

Member: phosphatidylglycerol--prolipoprotein diacylglyceryl transferase (EC 2.5.1.145). Genes: lgt (HUE57_06170, A0A6N0HU37)
  L-cysteinyl-[prolipoprotein] + a 1,2-diacyl-sn-glycero-3-phospho-(1'-sn-glycerol) = an S-1,2-diacyl-sn-glyceryl-L-cysteinyl-[prolipoprotein] + sn-glycerol 1-phosphate + H(+) [RHEA:56712]

Pathway: lipoprotein biosynthesis (diacylglyceryl transfer) (protein modification) in Candidatus Reidiella endopervernicosa.
